Fructose and mannose metabolism - Burkholderia savannae
KEGG pathway bsav00051
Organism: Burkholderia savannae (Prokaryotes > Bacteria > Betaproteobacteria > Burkholderia)
Genes are placed on KEGG's reference pathway by orthology. The organism may not use every step.
Class: Metabolism > Carbohydrate metabolism

[GDP-Man biosynthesis, Fru-6P => GDP-Man (module M01000, complete in this genome)]
1. D-Fructose 6-phosphate <=> D-Mannose 6-phosphate. D-Mannose 6-phosphate <=> D-Fructose 6-phosphate (R00772, EC 5.3.1.8). Catalysed by mannose-1-phosphate guanylyltransferase / mannose-6-phosphate isomerase: WS86_15965, WS86_28290, WS86_04185.
2. D-Mannose 6-phosphate <=> D-Mannose 1-phosphate (R01818, EC 5.4.2.8). Catalysed by phosphomannomutase / phosphoglucomutase: WS86_04935.
3. D-Mannose 1-phosphate => GDP-mannose. GTP + D-Mannose 1-phosphate <=> Diphosphate + GDP-mannose (R00885, EC 2.7.7.13). Catalysed by mannose-1-phosphate guanylyltransferase / mannose-6-phosphate isomerase: WS86_15965, WS86_28290, WS86_04185.

[GDP-6-deoxy-Tal biosynthesis, GDP-Man => GDP-6-deoxy-Tal (module M01019, complete in this genome)]
1. GDP-mannose => GDP-4-dehydro-6-deoxy-D-mannose. GDP-mannose <=> GDP-4-dehydro-6-deoxy-D-mannose + H2O (R00888, EC 4.2.1.47). Catalysed by GDPmannose 4,6-dehydratase: WS86_27340, WS86_04205.
2. GDP-4-dehydro-6-deoxy-D-mannose => GDP-6-deoxy-D-talose. GDP-6-deoxy-D-talose + NAD+ <=> GDP-4-dehydro-6-deoxy-D-mannose + NADH + H+ (R03396, EC 1.1.1.135). Catalysed by GDP-6-deoxy-D-talose 4-dehydrogenase: WS86_27345, WS86_04210. Alternatively: GDP-6-deoxy-D-talose + NADP+ <=> GDP-4-dehydro-6-deoxy-D-mannose + NADPH + H+ (R03398, EC 1.1.1.135). Catalysed by GDP-6-deoxy-D-talose 4-dehydrogenase: WS86_27345, WS86_04210.

[Further reactions]
D-Fructose => D-Fructose 6-phosphate. ATP + D-Fructose <=> ADP + D-Fructose 6-phosphate (R00760, EC 2.7.1.4). Catalysed by fructokinase: WS86_14840, WS86_17470.
D-Fructose 6-phosphate => D-Fructose 1,6-bisphosphate. ATP + D-Fructose 6-phosphate <=> ADP + D-Fructose 1,6-bisphosphate (R00756, EC 2.7.1.11). Catalysed by 6-phosphofructokinase 2: WS86_28980.
D-Fructose 1,6-bisphosphate => D-Fructose 6-phosphate. D-Fructose 1,6-bisphosphate + H2O <=> D-Fructose 6-phosphate + Orthophosphate (R00762, EC 3.1.3.11). Catalysed by fructose-1,6-bisphosphatase I: WS86_05590.
D-Fructose 1,6-bisphosphate <=> D-Glyceraldehyde 3-phosphate. D-Fructose 1,6-bisphosphate <=> Glycerone phosphate + D-Glyceraldehyde 3-phosphate (R01068, EC 4.1.2.13). Catalysed by fructose-bisphosphate aldolase, class II: WS86_14985.
D-Glyceraldehyde 3-phosphate <=> Glycerone phosphate (R01015, EC 5.3.1.1). Catalysed by triosephosphate isomerase (TIM): WS86_12770.
D-Fructose 1-phosphate <=> Glycerone phosphate + D-Glyceraldehyde (R02568, EC 4.1.2.13). Catalysed by fructose-bisphosphate aldolase, class II: WS86_14985.
D-Mannose => D-Mannose 6-phosphate. Protein N(pi)-phospho-L-histidine + D-Mannose <=> Protein histidine + D-Mannose 6-phosphate (R02630, EC 2.7.1.191). Catalysed by mannose PTS system EIIA component: WS86_16685.
L-Sorbose => D-Sorbitol. D-Sorbitol + FAD <=> FADH2 + L-Sorbose (R02925, EC 1.1.99.21). Catalysed by D-sorbitol/glycerol dehydrogenase (acceptor) large subunit: WS86_14845.
D-Sorbitol <=> D-Fructose. D-Sorbitol + NAD+ <=> D-Fructose + NADH + H+ (R00875, EC 1.1.1.-). Catalysed by galactitol 2-dehydrogenase / sorbitol dehydrogenase: WS86_14845.
D-Allose 6-phosphate <=> D-Allulose 6-phosphate (R09030, EC 5.3.1.6). Catalysed by ribose 5-phosphate isomerase B: WS86_20070.
Mannitol <=> D-Fructose. Mannitol + NAD+ <=> D-Fructose + NADH + H+ (R00868, EC 1.1.1.11). Catalysed by D-arabinitol 4-dehydrogenase: WS86_14770.

[Modules complete in this genome]
GDP-Man biosynthesis, Fru-6P => GDP-Man (M01000)
GDP-6-deoxy-Tal biosynthesis, GDP-Man => GDP-6-deoxy-Tal (M01019)
